A KEGG organism pathway
Organism: Petaurus breviceps papuanus (sugar glider) (Eukaryotes > Animals > Mammals > other Metatheria)
Derived from the reference map by orthology, which does not show that the pathway is active here.

[Interactions and regulation (reference wiring, genes placed by orthology)]
* RFNG/MFNG/LFNG activates and inhibits NOTCH1 group (NOTCH1, NOTCH2, NOTCH3, NOTCH4).
* NOTCH1 group activates DTX3/138173611 [DTX].
* NOTCH1 group is linked to RBPJ/RBPJL via Notch intracellular domain.
* RBPJ/RBPJL induces expression of HES4/HES1/138154486 [HES5], PTCRA and HEYL/HEY2/HEY1.
* RBPJ/RBPJL binds SNW1.
* DLL1/DLL3/DLL4 activates NOTCH1 group.
* JAG1/JAG2 activates and inhibits NOTCH1 group.
* ADAM17 activates NOTCH1 group.
* NUMBL/NUMB inhibits NOTCH1 group.
* ITCH inhibits NOTCH1 group by ubiquitination.
* The complex of APH1A/APH1B + PSEN1/PSEN2 + PSENEN + NCSTN activates NOTCH1 group.
* EP300 group (EP300, CREBBP, KAT2A, KAT2B) activates RBPJ/RBPJL.
* DVL2/DVL1/DVL3 inhibits NOTCH1 group.
* SPEN inhibits RBPJ/RBPJL.
* The complex of HDAC1/HDAC2 + CTBP1/CTBP2 inhibits RBPJ/RBPJL.
* HES4/HES1 inhibits RBPJ/RBPJL.
* HDAC1/HDAC2 inhibits RBPJ/RBPJL.
* The complex of HDAC1/HDAC2 + CIRSR + NCOR2 inhibits RBPJ/RBPJL.
* ATXN1L/ATXN1 inhibits RBPJ/RBPJL.

[Genes]
* DVL2 (138142161): segment polarity protein dishevelled [K02353]
* DVL1 (138153986): segment polarity protein dishevelled [K02353]
* DVL3 (138162287): segment polarity protein dishevelled [K02353]
* NOTCH1 (138147047): Notch 1 [K02599]
* CTBP1 (138148668): C-terminal binding protein [K04496; EC 1.1.1.428]
* CTBP2 (138172134): C-terminal binding protein [K04496; EC 1.1.1.428]
* EP300 (138173026): E1A/CREB-binding protein [K04498; EC 2.3.1.48]
* CREBBP (138175958): E1A/CREB-binding protein [K04498; EC 2.3.1.48]
* PSEN1 (138164370): presenilin 1 [K04505; EC 3.4.23.-]
* PSEN2 (138146977): presenilin 2 [K04522; EC 3.4.23.-]
* ITCH (138153463): E3 ubiquitin-protein ligase Itchy [K05632; EC 2.3.2.26]
* RFNG (138142912): fringe [K05948; EC 2.4.1.222]
* MFNG (138156650): fringe [K05948; EC 2.4.1.222]
* LFNG (138158672): fringe [K05948; EC 2.4.1.222]
* DLL1 (138147836): delta [K06051]
* DLL3 (138154082): delta [K06051]
* DLL4 (138175406): delta [K06051]
* JAG1 (138151864): jagged-1 [K06052]
* RBPJ (138146774): recombining binding protein suppressor of hairless [K06053]
* RBPJL (138149030): recombining binding protein suppressor of hairless [K06053]
* HES4 (138154430): hairy and enhancer of split 1 [K06054]
* HES1 (138157642): hairy and enhancer of split 1 [K06054]
* 138154486: transcription factor HES-5-like [K06055]
* PTCRA (138144497): pre T-cell antigen receptor alpha [K06056]
* NUMBL (138154579): numb [K06057]
* NUMB (138164376): numb [K06057]
* DTX3 (138155270): LOW QUALITY PROTEIN: probable E3 ubiquitin-protein ligase DTX3 [K06058; EC 2.3.2.27]
* 138173611: E3 ubiquitin-protein ligase DTX3L-like [K06058; EC 2.3.2.27]
* ADAM17 (138143554): disintegrin and metalloproteinase domain-containing protein 17 [K06059; EC 3.4.24.86]
* KAT2A (138145974): histone acetyltransferase [K06062; EC 2.3.1.48]
* KAT2B (138161675): histone acetyltransferase [K06062; EC 2.3.1.48]
* SNW1 (138164465): SNW domain-containing protein 1 [K06063]
* NCOR2 (138156318): nuclear receptor co-repressor 2 [K06065]
* CIRSR (138146507): CBF1 interacting corepressor [K06066]
* HDAC1 (138146309): histone deacetylase 1/2 [K06067; EC 3.5.1.98]
* HDAC2 (138152921): histone deacetylase 1/2 [K06067; EC 3.5.1.98]
* PSENEN (138154147): presenilin enhancer 2 [K06170]
* NCSTN (138141986): nicastrin [K06171]
* APH1A (138162713): gamma-secretase subunit APH-1 [K06172]
* APH1B (138169159): gamma-secretase subunit APH-1 [K06172]
* HEYL (138146259): hairy and enhancer of split related with YRPW motif [K09091]
* HEY2 (138153356): hairy and enhancer of split related with YRPW motif [K09091]
* HEY1 (138170679): hairy and enhancer of split related with YRPW motif [K09091]
* NOTCH2 (138162780): Notch 2 [K20994]
* NOTCH3 (138160304): Notch 3 [K20995]
* NOTCH4 (138150020): Notch 4 [K20996]
* JAG2 (138156874): jagged-2 [K21635]
* ATXN1L (138160878): ataxin-1 [K23616]
* ATXN1 (138164562): ataxin-1 [K23616]
* SPEN (138154284): Msx2-interacting protein [K25100]

Name of this pathway: Notch signaling pathway - Petaurus breviceps papuanus (sugar glider)
KEGG pathway pbrv04330
Class: Environmental Information Processing > Signal transduction
